RNA processing > RNA modification > mRNA methylation
Punica granatum, MapMan bin assignment (PLAZA 5.0)

Identifier: 16.5.8
Parent bin: RNA processing > RNA modification
Child terms with annotated genes: RNA processing > RNA modification > mRNA methylation > adenosine N6-methylation (5); RNA processing > RNA modification > mRNA methylation > N6-methyladenosine methylation reading (4); RNA processing > RNA modification > mRNA methylation > N6-methyladenosine demethylation (4); RNA processing > RNA modification > mRNA methylation > N6-methylated AMP degradation (1)

RNA processing > RNA modification > mRNA methylation > adenosine N6-methylation (5):
PGR083G1868, PGR031G2117, PGR031G1436, PGR004G1788, PGR102G0407

RNA processing > RNA modification > mRNA methylation > N6-methyladenosine methylation reading (4):
- PGR004G2647
- PGR102G0393
- PGR119G2166
- PGR042G2162

RNA processing > RNA modification > mRNA methylation > N6-methyladenosine demethylation (4):
- PGR044G1936
- PGR102G0419
- PGR119G0459
- PGR119G0774

RNA processing > RNA modification > mRNA methylation > N6-methylated AMP degradation (1):
PGR004G1404
